Organism: Micromonospora coriariae. Proteins placed by automatic annotation (unreviewed entries).

Member. Genes: GA0070607_0473 (A0A1C4UCX5)
  1,2-di-(9Z-octadecenoyl)-sn-glycero-3-cytidine-5'-diphosphate + 1D-myo-inositol 3-phosphate = 1,2-di-(9Z-octadecenoyl)-sn-glycero-3-phospho-(1D-myo-inositol-3-phosphate) + CMP + H(+) [RHEA:61216]
  a CDP-1,2-diacyl-sn-glycerol + 1D-myo-inositol 3-phosphate = a 1,2-diacyl-sn-glycero-3-phospho-(1D-myo-inositol-3-phosphate) + CMP + H(+) [RHEA:60504]

Pathway: phosphatidylinositol phosphate biosynthesis (phospholipid metabolism) in Micromonospora coriariae.
